Organism: Pseudomonas xionganensis. Proteins placed by automatic annotation (unreviewed entries).

Sub-pathway: alpha-ribazole from 5,6-dimethylbenzimidazole
Step 1 of 2: nicotinate-nucleotide--dimethylbenzimidazole phosphoribosyltransferase (EC 2.4.2.21). Genes: cobT (GJV18_10710, A0A6I4KT69)
  5,6-dimethylbenzimidazole + nicotinate beta-D-ribonucleotide = alpha-ribazole 5'-phosphate + nicotinate + H(+) [RHEA:11196]

Pathway: alpha-ribazole biosynthesis (nucleoside biosynthesis) in Pseudomonas xionganensis.
